Pyridoxine 5'-phosphate biosynthesis in Pandoraea faecigallinarum

Class: Cofactor biosynthesis. Proteins placed by automatic annotation (unreviewed entries).

Sub-pathway: pyridoxine 5'-phosphate from D-erythrose 4-phosphate
Step 3 of 5: phosphoserine transaminase (EC 2.6.1.52). Genes: serC (AB870_17365, A0A0H3WY82)
  4-(phosphooxy)-L-threonine + 2-oxoglutarate = (R)-3-hydroxy-2-oxo-4-phosphooxybutanoate + L-glutamate [RHEA:16573]
  O-phospho-L-serine + 2-oxoglutarate = 3-phosphooxypyruvate + L-glutamate [RHEA:14329]
Step 4 of 5: 4-hydroxythreonine-4-phosphate dehydrogenase (EC 1.1.1.262). Genes: pdxA (AB870_08065, A0A0H3WR28)
  4-(phosphooxy)-L-threonine + NAD(+) = 3-amino-2-oxopropyl phosphate + CO2 + NADH [RHEA:32275]
Step 5 of 5: pyridoxine 5'-phosphate synthase (EC 2.6.99.2). Genes: pdxJ (AB870_07040, A0A0H3WP69)
  3-amino-2-oxopropyl phosphate + 1-deoxy-D-xylulose 5-phosphate = pyridoxine 5'-phosphate + phosphate + 2 H2O + H(+) [RHEA:15265]
